Arginine and proline metabolism - Pseudomonas poae
KEGG pathway ppz00330
Organism: Pseudomonas poae (Prokaryotes > Bacteria > other Gammaproteobacteria > Pseudomonas)
Projected from a reference pathway through KEGG orthologs, so not all of it need apply to this organism.
Class: Metabolism > Amino acid metabolism

Arginine succinyltransferase pathway, arginine => glutamate (module M00879, complete in this genome)
Step 1: L-Arginine => N2-Succinyl-L-arginine. Succinyl-CoA + L-Arginine <=> CoA + N2-Succinyl-L-arginine (R00832, EC 2.3.1.109). Catalysed by arginine N-succinyltransferase: H045_14820, H045_14825.
Step 2: N2-Succinyl-L-arginine => N2-Succinyl-L-ornithine. N2-Succinyl-L-arginine + 2 H2O <=> N2-Succinyl-L-ornithine + CO2 + 2 Ammonia (R04189, EC 3.5.3.23). Catalysed by succinylarginine dihydrolase: H045_14810.
Step 3: N2-Succinyl-L-ornithine => N-Succinyl-L-glutamate 5-semialdehyde. N2-Succinyl-L-ornithine + 2-Oxoglutarate <=> N-Succinyl-L-glutamate 5-semialdehyde + L-Glutamate (R04217, EC 2.6.1.81). Catalysed by succinylornithine aminotransferase: argD (H045_14830).
Step 4: N-Succinyl-L-glutamate 5-semialdehyde => N-Succinyl-L-glutamate. N-Succinyl-L-glutamate 5-semialdehyde + NAD+ + H2O <=> N-Succinyl-L-glutamate + NADH + H+ (R05049, EC 1.2.1.71). Catalysed by succinylglutamic semialdehyde dehydrogenase: astD (H045_14815).
Step 5: N-Succinyl-L-glutamate => L-Glutamate. N-Succinyl-L-glutamate + H2O <=> L-Glutamate + Succinate (R00411, EC 3.5.1.96). Catalysed by succinylglutamate desuccinylase: H045_14800.

Proline biosynthesis, glutamate => proline (module M00015, complete in this genome)
Step 1: L-Glutamate => L-Glutamyl 5-phosphate. ATP + L-Glutamate <=> ADP + L-Glutamyl 5-phosphate (R00239, EC 2.7.2.11). Catalysed by glutamate 5-kinase: H045_16520.
Step 2: L-Glutamyl 5-phosphate => L-Glutamate 5-semialdehyde. L-Glutamate 5-semialdehyde + Orthophosphate + NADP+ <=> L-Glutamyl 5-phosphate + NADPH + H+ (R03313, EC 1.2.1.41). Catalysed by glutamate-5-semialdehyde dehydrogenase: proA (H045_17530).
Step 3: L-Glutamate 5-semialdehyde <=> (S)-1-Pyrroline-5-carboxylate. L-Glutamate 5-semialdehyde <=> (S)-1-Pyrroline-5-carboxylate + H2O (R03314). Non-enzymatic.
Step 4: (S)-1-Pyrroline-5-carboxylate <=> L-Proline. L-Proline + NADP+ <=> (S)-1-Pyrroline-5-carboxylate + NADPH + H+ (R01251, EC 1.5.1.2). Catalysed by pyrroline-5-carboxylate reductase: H045_19245.

Polyamine biosynthesis, arginine => ornithine => putrescine (module M00134, complete in this genome)
Step 1: L-Arginine => L-Ornithine. L-Arginine + H2O <=> L-Ornithine + Urea (R00551, EC 3.5.3.1). Catalysed by arginase: H045_02015.
Step 2: L-Ornithine => Putrescine. L-Ornithine <=> Putrescine + CO2 (R00670, EC 4.1.1.17). Catalysed by ornithine decarboxylase: H045_00860.

Proline degradation, proline => glutamate (module M00970, complete in this genome)
Step 1: L-Proline => (S)-1-Pyrroline-5-carboxylate. L-Proline + Quinone <=> (S)-1-Pyrroline-5-carboxylate + Hydroquinone (R01253, EC 1.5.5.2). Catalysed by RHH-type transcriptional regulator, proline utilization regulon repressor / proline dehydrogenase / delta 1-pyrroline-5-carboxylate dehydrogenase: putA (H045_23125).
Step 2: (S)-1-Pyrroline-5-carboxylate <=> L-Glutamate 5-semialdehyde. L-Glutamate 5-semialdehyde <=> (S)-1-Pyrroline-5-carboxylate + H2O (R03314). Non-enzymatic.
Step 3: L-Glutamate 5-semialdehyde => L-Glutamate. L-Glutamate 5-semialdehyde + NADP+ + H2O <=> L-Glutamate + NADPH + H+ (R13148, EC 1.2.1.88). Catalysed by RHH-type transcriptional regulator, proline utilization regulon repressor / proline dehydrogenase / delta 1-pyrroline-5-carboxylate dehydrogenase: putA.

Further reactions
  L-Arginine => Agmatine. L-Arginine <=> Agmatine + CO2 (R00566, EC 4.1.1.19). Catalysed by arginine decarboxylase: H045_23910.
  N4-Acetylaminobutanal => 4-Acetamidobutanoate. N4-Acetylaminobutanal + NAD+ + H2O <=> 4-Acetamidobutanoate + NADH + H+ (R05050, EC 1.2.1.3). Catalysed by aldehyde dehydrogenase (NAD+): H045_07915, H045_13860.
  gamma-L-Glutamylputrescine => gamma-Glutamyl-gamma-aminobutyraldehyde. gamma-L-Glutamylputrescine + H2O + Oxygen <=> gamma-Glutamyl-gamma-aminobutyraldehyde + Ammonia + Hydrogen peroxide (R07415, EC 1.4.3.-). Catalysed by gamma-glutamylputrescine oxidase: H045_08920, H045_12135, H045_20170.
  (S)-1-Pyrroline-5-carboxylate <=> L-Proline. L-Proline + NAD+ <=> (S)-1-Pyrroline-5-carboxylate + NADH + H+ (R01248, EC 1.5.1.2). Catalysed by pyrroline-5-carboxylate reductase: H045_19245.
  4-Guanidinobutanamide => 4-Guanidinobutanoate. 4-Guanidinobutanamide + H2O <=> 4-Guanidinobutanoate + Ammonia (R03180, EC 3.5.1.4). Catalysed by amidase: H045_05765, H045_08890, H045_08955, H045_09505.
  4-Guanidinobutanoate <=> 4-Aminobutanoate. 4-Guanidinobutanoate + H2O <=> 4-Aminobutanoate + Urea (R01990, EC 3.5.3.7). Catalysed by guanidinobutyrase: H045_13470.
  4-Guanidinobutanal => 4-Guanidinobutanoate. 4-Guanidinobutanal + NAD+ + H2O <=> 4-Guanidinobutanoate + NADH + H+ (R03177, EC 1.2.1.54). Catalysed by 4-guanidinobutyraldehyde dehydrogenase / NAD-dependent aldehyde dehydrogenase: H045_20190.
  Agmatine => N-Carbamoylputrescine. Agmatine + H2O <=> N-Carbamoylputrescine + Ammonia (R01416, EC 3.5.3.12). Catalysed by agmatine deiminase: H045_22325.
  4-Aminobutyraldehyde => 4-Aminobutanoate. 4-Aminobutyraldehyde + NADP+ + H2O <=> 4-Aminobutanoate + NADPH + H+ (R01986, EC 1.2.1.3). Catalysed by aldehyde dehydrogenase (NAD+): H045_07915, H045_13860.
  4-Aminobutyraldehyde => 4-Aminobutanoate. 4-Aminobutyraldehyde + NAD+ + H2O <=> 4-Aminobutanoate + NADH + H+ (R02549, EC 1.2.1.3, 1.2.1.-). Catalysed by aldehyde dehydrogenase (NAD+): H045_07915, H045_13860; 4-guanidinobutyraldehyde dehydrogenase / NAD-dependent aldehyde dehydrogenase: H045_20190.
  Putrescine => 4-Aminobutyraldehyde. Putrescine + Pyruvate <=> 4-Aminobutyraldehyde + L-Alanine (R08714, EC 2.6.1.113). Catalysed by putrescine---pyruvate transaminase: H045_19630.
  Carboxyspermidine => Spermidine. Carboxyspermidine <=> Spermidine + CO2 (R09081, EC 4.1.1.96). Catalysed by carboxynorspermidine decarboxylase: H045_10660.
  Creatinine <=> Creatine. Creatinine + H2O <=> Creatine (R01884, EC 3.5.2.10). Catalysed by creatinine amidohydrolase: H045_10590.
  Creatinine => N-Methylhydantoin. Creatinine + H2O <=> N-Methylhydantoin + Ammonia (R02922, EC 3.5.4.21). Catalysed by cytosine/creatinine deaminase: H045_06105.
  L-Glutamate 5-semialdehyde => L-Glutamate. L-Glutamate 5-semialdehyde + NAD+ + H2O <=> L-Glutamate + NADH + H+ (R00245, EC 1.2.1.88). Catalysed by RHH-type transcriptional regulator, proline utilization regulon repressor / proline dehydrogenase / delta 1-pyrroline-5-carboxylate dehydrogenase: putA.
  (S)-1-Pyrroline-5-carboxylate => L-Glutamate. (S)-1-Pyrroline-5-carboxylate + NAD+ + 2 H2O <=> L-Glutamate + NADH + H+ (R00707, EC 1.2.1.88). Catalysed by RHH-type transcriptional regulator, proline utilization regulon repressor / proline dehydrogenase / delta 1-pyrroline-5-carboxylate dehydrogenase: putA.
  L-1-Pyrroline-3-hydroxy-5-carboxylate => Hydroxyproline. Hydroxyproline + NAD+ <=> L-1-Pyrroline-3-hydroxy-5-carboxylate + NADH + H+ (R03291, EC 1.5.1.2). Catalysed by pyrroline-5-carboxylate reductase: H045_19245.
  L-1-Pyrroline-3-hydroxy-5-carboxylate => Hydroxyproline. Hydroxyproline + NADP+ <=> L-1-Pyrroline-3-hydroxy-5-carboxylate + NADPH + H+ (R03293, EC 1.5.1.2). Catalysed by pyrroline-5-carboxylate reductase: H045_19245.
  L-4-Hydroxyglutamate semialdehyde => L-erythro-4-Hydroxyglutamate. L-erythro-4-Hydroxyglutamate + NADH + H+ <=> L-4-Hydroxyglutamate semialdehyde + NAD+ + H2O (R05051, EC 1.2.1.88). Catalysed by RHH-type transcriptional regulator, proline utilization regulon repressor / proline dehydrogenase / delta 1-pyrroline-5-carboxylate dehydrogenase: putA.
  L-erythro-4-Hydroxyglutamate => (4R)-4-Hydroxy-2-oxoglutarate. L-erythro-4-Hydroxyglutamate + 2-Oxoglutarate <=> (4R)-4-Hydroxy-2-oxoglutarate + L-Glutamate (R05052, EC 2.6.1.1). Catalysed by aspartate aminotransferase: H045_13230.
  L-1-Pyrroline-3-hydroxy-5-carboxylate => L-erythro-4-Hydroxyglutamate. L-1-Pyrroline-3-hydroxy-5-carboxylate + NAD+ + 2 H2O <=> L-erythro-4-Hydroxyglutamate + NADH + H+ (R04444, EC 1.2.1.88). Catalysed by RHH-type transcriptional regulator, proline utilization regulon repressor / proline dehydrogenase / delta 1-pyrroline-5-carboxylate dehydrogenase: putA.
  L-1-Pyrroline-3-hydroxy-5-carboxylate => L-erythro-4-Hydroxyglutamate. L-1-Pyrroline-3-hydroxy-5-carboxylate + NADP+ + 2 H2O <=> L-erythro-4-Hydroxyglutamate + NADPH + H+ (R04445, EC 1.2.1.88). Catalysed by RHH-type transcriptional regulator, proline utilization regulon repressor / proline dehydrogenase / delta 1-pyrroline-5-carboxylate dehydrogenase: putA.
  Peptide => L-Proline. Peptide + H2O <=> L-Proline + Peptide (R00135, EC 3.4.11.5). Catalysed by proline iminopeptidase: H045_04560, H045_22705.
  Carboxynorspermidine => Norspermidine. Carboxynorspermidine <=> Norspermidine + CO2 (R09082, EC 4.1.1.96). Catalysed by carboxynorspermidine decarboxylase: H045_10660.

Modules complete in this genome
  Polyamine biosynthesis, arginine => ornithine => putrescine (M00134)
  Proline biosynthesis, glutamate => proline (M00015)
  Arginine succinyltransferase pathway, arginine => glutamate (M00879)
  Proline degradation, proline => glutamate (M00970)
